S-adenosyl-L-methionine biosynthesis in Conchiformibius steedae

Class: Amino-acid biosynthesis. Proteins placed by automatic annotation (unreviewed entries).

Sub-pathway: S-adenosyl-L-methionine from L-methionine
Step 1 of 1: methionine adenosyltransferase (EC 2.5.1.6). Genes: metK (EII21_00680, A0A3P2A810)
  L-methionine + ATP + H2O = S-adenosyl-L-methionine + phosphate + diphosphate [RHEA:21080]
